superpathway of nicotine biosynthesis in Pleurocladia lacustris
Subsystem of phaeogem Pleurocladia lacustris, a genome-scale metabolic model of Pleurocladia lacustris. It holds 3 reactions and 5 genes.

1. L-aspartate oxidase
   L-aspartate + dioxygen => H+ + 2-iminosuccinate + hydrogen peroxide  (cytosol)
   Genes: P_lacustris_contig885_15327_1

2. quinolinate synthase
   2-iminosuccinate + glycerone phosphate => quinolinate + 2 H2O + phosphate  (cytosol)
   Genes: P_lacustris_contig65_13079_1

3. Nicotinate-nucleotide:pyrophosphate phosphoribosyltransferase
   5-phospho-α-D-ribose 1-diphosphate + quinolinate + 2 H+ => β-nicotinate D-ribonucleotide + diphosphate + CO2  (cytosol)
   Genes: (P_lacustris_contig602_12569_1) or (P_lacustris_contig469_10919_1) or (P_lacustris_contig57_12164_1)